Organism: Kalanchoe laxiflora
Source: KlaxifloraCyc enzyme list, placed on PMN pathways by enzyme name (computationally predicted pathway/genome database)

Steps:
1. H+ + teasterone + NADPH + dioxygen => 7-oxateasterone + NADP+ + H2O (EC 1.14.13)
   no enzyme is linked to this step in the database
2. 7-oxateasterone => 7-oxatyphasterol
   no enzyme is linked to this step in the database
3. H+ + typhasterol + NADPH + dioxygen => 7-oxatyphasterol + NADP+ + H2O (EC 1.14.13)
   no enzyme is linked to this step in the database
4. campesterol => campest-4-en-3β-ol (EC 5.3.3.1)
   no enzyme is linked to this step in the database
5. campest-4-en-3β-ol + NAD+ => campest-4-en-3-one + NADH + H+ (EC 1.1.1.357)
   no enzyme is linked to this step in the database
6. H+ + campest-4-en-3-one + dioxygen + NADPH => (22α)-hydroxy-campest-4-en-3-one + H2O + NADP+ (EC 1.14.13)
   enzyme: campest-4-en-3-one hydroxylase, encoded by Kalax.0111s0072, Kalax.0104s0033, Kalax.0010s0021, Kalax.0163s0018, Kalax.0290s0032, Kalax.0095s0028
7. H+ + campesterol + dioxygen + NADPH => (22α)-hydroxy-campesterol + H2O + NADP+ (EC 1.14.13)
   enzyme: campesterol,NADPH:oxygen oxidoreductase, encoded by Kalax.0111s0072, Kalax.0104s0033, Kalax.0010s0021, Kalax.0163s0018, Kalax.0290s0032, Kalax.0095s0028
8. (22α)-hydroxy-campesterol + an oxidized electron carrier => (22α)-hydroxy-campest-4-en-3-one + a reduced two electron carrier (EC 1.1.99)
   no enzyme is linked to this step in the database
9. H+ + (22α)-hydroxy-campest-4-en-3-one + NADPH => (22S,24R)-22-hydroxy-5α-ergostan-3-one + NADP+ (EC 1.3.1)
   no enzyme is linked to this step in the database
   follows step 6
10. H+ + campest-4-en-3-one + NADPH => (5α)-campestan-3-one + NADP+ (EC 1.3.1)
   no enzyme is linked to this step in the database
   follows step 5
11. H+ + (5α)-campestan-3-one + dioxygen + NADPH => (22S,24R)-22-hydroxy-5α-ergostan-3-one + H2O + NADP+ (EC 1.14.13)
   no enzyme is linked to this step in the database
12. (22S,24R)-22-hydroxy-5α-ergostan-3-one + a reduced two electron carrier => 6-deoxocathasterone + an oxidized electron carrier (EC 1.1)
   no enzyme is linked to this step in the database
   follows step 9
13. (5α)-campestan-3-one + a reduced two electron carrier => campestanol + an oxidized electron carrier (EC 1.1)
   no enzyme is linked to this step in the database
   follows step 10
14. H+ + campestanol + dioxygen + NADPH => 6-deoxocathasterone + H2O + NADP+ (EC 1.14.13)
   enzyme: campestanol hydroxylase, encoded by Kalax.0111s0072, Kalax.0104s0033, Kalax.0010s0021, Kalax.0163s0018, Kalax.0290s0032, Kalax.0095s0028
15. 6-deoxocathasterone + dioxygen + a reduced two electron carrier => 6-deoxoteasterone + H2O + an oxidized electron carrier (EC 1.14.99)
   enzyme: 6-deoxocathasterone hydroxylase, encoded by Kalax.0049s0091, Kalax.0068s0096, Kalax.0474s0014
   follows step 12
16. 6-deoxoteasterone + an oxidized electron carrier => 3-dehydro-6-deoxoteasterone + a reduced two electron carrier (EC 1.1)
   no enzyme is linked to this step in the database
17. (22S,24R)-22-hydroxy-5α-ergostan-3-one + dioxygen + NADPH + H+ => 3-dehydro-6-deoxoteasterone + NADP+ + H2O (EC 1.14.13.112)
   enzyme: (22S)-22-hydroxy-5alpha-campestan-3-one C-23 hydroxylase, encoded by Kalax.1344s0003, Kalax.0356s0003, Kalax.0917s0004, Kalax.0194s0024
   follows step 9
18. H+ + (22α)-hydroxy-campest-4-en-3-one + NADPH + dioxygen => (22R,23R)-22,23-dihydroxy-campest-4-en-3-one + NADP+ + H2O (EC 1.14.13)
   enzyme: (22S)-22-hydroxy-campest-4-en-3-one C-23 hydroxylase, encoded by Kalax.1344s0003, Kalax.0356s0003, Kalax.0917s0004, Kalax.0194s0024
   follows step 8
19. H+ + (22α)-hydroxy-campesterol + NADPH + dioxygen => (22R,23R)-22,23-dihydroxycampesterol + NADP+ + H2O (EC 1.14.13)
   enzyme: (22S)-22-hydroxy-campesterol C-23 hydroxylase, encoded by Kalax.1344s0003, Kalax.0356s0003, Kalax.0917s0004, Kalax.0194s0024
   follows step 7
20. (22R,23R)-22,23-dihydroxycampesterol + an oxidized electron carrier => (22R,23R)-22,23-dihydroxy-campest-4-en-3-one + a reduced two electron carrier (EC 1.1.99)
   no enzyme is linked to this step in the database
21. (22R,23R)-22,23-dihydroxy-campest-4-en-3-one + a reduced two electron carrier => 3-dehydro-6-deoxoteasterone + an oxidized electron carrier (EC 1.1)
   no enzyme is linked to this step in the database
   follows step 18
22. 3-dehydro-6-deoxoteasterone + a reduced two electron carrier => 6-deoxotyphasterol + an oxidized electron carrier (EC 1.1)
   no enzyme is linked to this step in the database
   follows step 17, 16
23. a reduced two electron carrier + (22S,24R)-22-hydroxy-5α-ergostan-3-one => 3-epi-6-deoxocathasterone + an oxidized electron carrier (EC 1.1.99)
   no enzyme is linked to this step in the database
   follows step 9
24. H+ + 3-epi-6-deoxocathasterone + NADPH + dioxygen => 6-deoxotyphasterol + NADP+ + H2O (EC 1.14.13)
   enzyme: 3-epi-6-deoxocathasterone C-23 hydroxylase, encoded by Kalax.1344s0003, Kalax.0356s0003, Kalax.0917s0004, Kalax.0194s0024

Genes (13): Kalax.0111s0072, Kalax.0104s0033, Kalax.0010s0021, Kalax.0163s0018, Kalax.0290s0032, Kalax.0095s0028, Kalax.0049s0091, Kalax.0068s0096, Kalax.0474s0014, Kalax.1344s0003, Kalax.0356s0003, Kalax.0917s0004, Kalax.0194s0024

Pathway name: superpathway of C28 brassinosteroid biosynthesis

Identifier: PWY-6544
Sub-pathways: brassinosteroid biosynthesis II
Evidence in the reference record: experimental
References: PMID 17138693, 12529536

Summary (from the reference record of this pathway):
Brassinosteroids (BRs) are steroidal hormones that regulate the growth and development of plants. The most abundant and widely occurring BRs are C28 steroids, and among them, brassinolide (BL) is the most biologically active one. The biosynthesis pathway of BL was initially elucidated by extensive metabolic studies which suggested parallel-branched pathways, namely the early and late C-6 oxidation pathways (brassinosteroid biosynthesis I). In all plant species examined to date, the 6-deoxo intermediates are predominant indicating that the late C-6 oxidation branch is the main route. Following the identification and biochemical characterization of CYP P450s involved in BR biosynthesis, an early C-22 oxidation branch (brassinosteroid biosynthesis II) was proposed which was indicated to be the dominant route leading to BL biosynthesis. More recently, a new shortcut via C-23 hydroxylation following C-22 oxidation was demonstrated (brassinosteroid biosynthesis II). Additional modifications (for example, lactonization) of the intermediates have also been reported [PMID 18685225]. The BL biosynthesis pathway may be best represented as a grid where substantial interconnections between the different proposed routes exist [PMID 17138693, 12529536].
